Organism: Kalanchoe marnieriana
Source: PlantRegMap
Method: promoter scan with the factor's binding motif, no further support

Genes with the motif in their promoter (1050):
Kalax.1156s0008 Kalax.0168s0006 Kalax.0140s0079 Kalax.0008s0127 Kalax.0007s0016 Kalax.0160s0013 Kalax.0416s0034 Kalax.0097s0008 Kalax.0804s0008 Kalax.0437s0006 Kalax.0180s0008 Kalax.0067s0019 Kalax.0451s0034 Kalax.0535s0025 Kalax.0492s0005 Kalax.0355s0003 Kalax.0442s0037 Kalax.0078s0001 Kalax.0448s0035 Kalax.0154s0022 Kalax.0683s0010 Kalax.0277s0055 Kalax.0004s0019 Kalax.0034s0132 Kalax.1366s0001
Kalax.0120s0044 Kalax.0029s0120 Kalax.0476s0010 Kalax.0151s0042 Kalax.1235s0006 Kalax.0094s0018 Kalax.0015s0011 Kalax.1468s0001 Kalax.0158s0073 Kalax.0002s0246 Kalax.0008s0156 Kalax.1015s0012 Kalax.0011s0216 Kalax.0650s0002 Kalax.0009s0152 Kalax.0015s0010 Kalax.0304s0039 Kalax.0106s0025 Kalax.0307s0017 Kalax.0948s0004 Kalax.1434s0008 Kalax.0759s0001 Kalax.0291s0025 Kalax.0012s0221 Kalax.0060s0075
Kalax.0173s0052 Kalax.0124s0067 Kalax.0016s0005 Kalax.0065s0016 Kalax.0041s0065 Kalax.0004s0021 Kalax.0084s0008 Kalax.0912s0005 Kalax.0277s0059 Kalax.0005s0152 Kalax.0190s0008 Kalax.1130s0007 Kalax.0277s0060 Kalax.1181s0003 Kalax.0112s0059 Kalax.0150s0068 Kalax.0515s0030 Kalax.0042s0101 Kalax.1151s0003 Kalax.0070s0004 Kalax.0056s0091 Kalax.0235s0037 Kalax.1215s0007 Kalax.0296s0025 Kalax.0048s0020
Kalax.0275s0022 Kalax.0823s0007 Kalax.0438s0002 Kalax.0086s0055 Kalax.0025s0142 Kalax.0672s0032 Kalax.1226s0002 Kalax.0073s0098 Kalax.0752s0014 Kalax.0020s0177 Kalax.0032s0116 Kalax.0296s0011 Kalax.0090s0044 Kalax.0012s0223 Kalax.0058s0075 Kalax.0075s0058 Kalax.0078s0081 Kalax.0103s0059 Kalax.0231s0004 Kalax.0549s0027 Kalax.0393s0036 Kalax.1302s0010 Kalax.0069s0095 Kalax.0097s0063 Kalax.0153s0008
Kalax.0105s0008 Kalax.0946s0002 Kalax.0057s0056 Kalax.0001s0214 Kalax.0009s0071 Kalax.0034s0062 Kalax.1591s0002 Kalax.0485s0031 Kalax.0273s0030 Kalax.0257s0003 Kalax.0171s0018 Kalax.0199s0028 Kalax.0321s0032 Kalax.0755s0012 Kalax.0164s0007 Kalax.0421s0013 Kalax.1143s0003 Kalax.0092s0078 Kalax.0021s0141 Kalax.0858s0004 Kalax.0948s0002 Kalax.0308s0033 Kalax.0104s0041 Kalax.0045s0118 Kalax.1038s0003
Kalax.0067s0029 Kalax.0034s0138 Kalax.0206s0006 Kalax.0182s0077 Kalax.0459s0019 Kalax.0579s0005 Kalax.0035s0065 Kalax.0257s0029 Kalax.1120s0001 Kalax.0126s0047 Kalax.0057s0043 Kalax.0516s0021 Kalax.0080s0052 Kalax.1285s0002 Kalax.0012s0116 Kalax.0541s0012 Kalax.0054s0015 Kalax.0022s0099 Kalax.0002s0186 Kalax.0100s0015 Kalax.0234s0067 Kalax.0480s0005 Kalax.0767s0021 Kalax.0118s0076 Kalax.0045s0131
Kalax.0006s0040 Kalax.0481s0028 Kalax.0103s0043 Kalax.0321s0033 Kalax.0340s0010 Kalax.0879s0002 Kalax.0021s0017 Kalax.0295s0013 Kalax.0024s0025 Kalax.0109s0050 Kalax.0008s0194 Kalax.0051s0046 Kalax.0250s0039 Kalax.1940s0001 Kalax.0733s0009 Kalax.0509s0009 Kalax.0493s0022 Kalax.0800s0001 Kalax.0051s0054 Kalax.0235s0008 Kalax.1190s0006 Kalax.0522s0041 Kalax.0235s0032 Kalax.0451s0044 Kalax.0520s0017
Kalax.0126s0034 Kalax.1069s0004 Kalax.0034s0155 Kalax.0179s0063 Kalax.0701s0012 Kalax.0722s0022 Kalax.0691s0008 Kalax.0225s0023 Kalax.0928s0008 Kalax.0811s0015 Kalax.0707s0013 Kalax.0351s0032 Kalax.0535s0004 Kalax.0298s0053 Kalax.0534s0022 Kalax.0940s0017 Kalax.0324s0031 Kalax.0030s0049 Kalax.0013s0232 Kalax.0020s0060 Kalax.0084s0054 Kalax.0044s0125 Kalax.0020s0015 Kalax.0845s0011 Kalax.0549s0028
Kalax.1325s0011 Kalax.0112s0083 Kalax.1284s0002 Kalax.0422s0002 Kalax.0216s0030 Kalax.0654s0012 Kalax.0329s0047 Kalax.1756s0001 Kalax.0093s0038 Kalax.0374s0017 Kalax.0049s0026 Kalax.0117s0023 Kalax.0293s0013 Kalax.1404s0006 Kalax.0036s0165 Kalax.0434s0009 Kalax.0631s0005 Kalax.1325s0012 Kalax.0277s0019 Kalax.0118s0040 Kalax.0045s0002 Kalax.0430s0018 Kalax.0505s0010 Kalax.0186s0058 Kalax.0011s0119
Kalax.0268s0012 Kalax.0672s0033 Kalax.0338s0016 Kalax.0069s0090 Kalax.0135s0068 Kalax.0079s0054 Kalax.1105s0010 Kalax.1059s0001 Kalax.0140s0059 Kalax.0360s0025 Kalax.0536s0029 Kalax.1205s0003 Kalax.0128s0065 Kalax.0355s0004 Kalax.0674s0012 Kalax.0420s0015 Kalax.0430s0012 Kalax.0127s0010 Kalax.0055s0008 Kalax.0239s0018 Kalax.0002s0009 Kalax.0558s0004 Kalax.0512s0011 Kalax.0347s0040 Kalax.0113s0026
Kalax.0195s0041 Kalax.0063s0108 Kalax.0022s0113 Kalax.0034s0002 Kalax.0785s0009 Kalax.0370s0008 Kalax.0029s0071 Kalax.0845s0005 Kalax.0319s0039 Kalax.0142s0010 Kalax.0341s0062 Kalax.0795s0003 Kalax.1197s0007 Kalax.0132s0013 Kalax.0541s0005 Kalax.0002s0079 Kalax.0016s0129 Kalax.0491s0016 Kalax.0126s0033 Kalax.0356s0026 Kalax.0379s0028 Kalax.1030s0004 Kalax.0365s0011 Kalax.0037s0038 Kalax.0009s0260
Kalax.0858s0012 Kalax.0317s0018 Kalax.0249s0037 Kalax.0189s0018 Kalax.0086s0047 Kalax.0036s0010 Kalax.0004s0031 Kalax.0757s0007 Kalax.0088s0057 Kalax.0407s0009 Kalax.0660s0034 Kalax.1046s0015 Kalax.0747s0008 Kalax.0050s0069 Kalax.0013s0046 Kalax.0245s0033 Kalax.0270s0051 Kalax.0115s0104 Kalax.1757s0001 Kalax.0269s0029 Kalax.0142s0048 Kalax.0063s0002 Kalax.0033s0001 Kalax.0002s0008 Kalax.0265s0017
Kalax.0438s0011 Kalax.0685s0011 Kalax.0314s0009 Kalax.0478s0012 Kalax.0013s0204 Kalax.0854s0009 Kalax.0864s0002 Kalax.0449s0001 Kalax.0406s0016 Kalax.0327s0035 Kalax.0381s0024 Kalax.0759s0018 Kalax.0052s0005 Kalax.0090s0050 Kalax.0928s0009 Kalax.0317s0002 Kalax.0010s0264 Kalax.0112s0015 Kalax.0564s0017 Kalax.0389s0017 Kalax.0946s0003 Kalax.0342s0028 Kalax.0008s0139 Kalax.1867s0001 Kalax.0067s0043
Kalax.0164s0046 Kalax.0283s0029 Kalax.2060s0001 Kalax.0471s0016 Kalax.0147s0042 Kalax.0117s0027 Kalax.0552s0003 Kalax.0690s0004 Kalax.0395s0032 Kalax.0979s0002 Kalax.0107s0087 Kalax.0073s0017 Kalax.0509s0024 Kalax.0616s0012 Kalax.0481s0036 Kalax.0024s0145 Kalax.0510s0031 Kalax.0164s0071 Kalax.1118s0013 Kalax.0139s0008 Kalax.1515s0003 Kalax.0784s0004 Kalax.0397s0033 Kalax.0899s0007 Kalax.0140s0007
Kalax.0044s0069 Kalax.0522s0042 Kalax.0496s0031 Kalax.0067s0028 Kalax.0001s0088 Kalax.0347s0003 Kalax.0019s0166 Kalax.0163s0011 Kalax.0389s0015 Kalax.0864s0001 Kalax.0466s0007 Kalax.0065s0030 Kalax.0028s0045 Kalax.0012s0132 Kalax.0224s0051 Kalax.0358s0014 Kalax.0632s0017 Kalax.0826s0013 Kalax.0013s0231 Kalax.1086s0002 Kalax.0034s0163 Kalax.0009s0275 Kalax.0383s0038 Kalax.0527s0037 Kalax.0823s0005
Kalax.1160s0001 Kalax.0009s0198 Kalax.1515s0004 Kalax.0002s0213 Kalax.1256s0001 Kalax.0315s0026 Kalax.0020s0160 Kalax.0014s0194 Kalax.0041s0099 Kalax.0035s0041 Kalax.0044s0096 Kalax.0557s0005 Kalax.1182s0012 Kalax.0129s0055 Kalax.0119s0032 Kalax.0396s0004 Kalax.1434s0007 Kalax.1294s0004 Kalax.0090s0073 Kalax.0150s0067 Kalax.0307s0044 Kalax.0035s0034 Kalax.1192s0007 Kalax.0333s0010 Kalax.0328s0049
Kalax.0386s0004 Kalax.0029s0076 Kalax.0006s0155 Kalax.0071s0003 Kalax.0071s0051 Kalax.0262s0052 Kalax.0258s0038 Kalax.0181s0043 Kalax.0788s0013 Kalax.0956s0004 Kalax.0190s0005 Kalax.0899s0006 Kalax.0554s0022 Kalax.0204s0057 Kalax.0728s0005 Kalax.0129s0065 Kalax.0032s0143 Kalax.0517s0010 Kalax.0023s0141 Kalax.1674s0004 Kalax.0249s0016 Kalax.0013s0143 Kalax.0162s0027 Kalax.0429s0028 Kalax.0450s0011
Kalax.0001s0017 Kalax.0064s0038 Kalax.0572s0014 Kalax.0032s0070 Kalax.0192s0015 Kalax.0456s0028 Kalax.0247s0025 Kalax.0727s0018 Kalax.0238s0073 Kalax.0249s0051 Kalax.0171s0009 Kalax.0021s0056 Kalax.1253s0005 Kalax.0017s0206 Kalax.0179s0056 Kalax.0088s0070 Kalax.0178s0025 Kalax.0041s0025 Kalax.0279s0003 Kalax.0477s0022 Kalax.0013s0203 Kalax.1529s0003 Kalax.0029s0064 Kalax.0143s0055 Kalax.0540s0003
Kalax.0160s0016 Kalax.0218s0048 Kalax.0343s0003 Kalax.0012s0225 Kalax.1223s0004 Kalax.0744s0009 Kalax.0011s0101 Kalax.0870s0001 Kalax.0954s0001 Kalax.0442s0034 Kalax.1150s0001 Kalax.0013s0234 Kalax.0166s0045 Kalax.0181s0058 Kalax.0156s0056 Kalax.0132s0094 Kalax.0379s0009 Kalax.0041s0064 Kalax.1420s0002 Kalax.0198s0008 Kalax.0174s0031 Kalax.0046s0039 Kalax.0448s0034 Kalax.0154s0028 Kalax.0333s0028
Kalax.0539s0011 Kalax.1249s0003 Kalax.0374s0008 Kalax.1586s0002 Kalax.0859s0008 Kalax.0480s0002 Kalax.0009s0165 Kalax.0329s0035 Kalax.0078s0077 Kalax.0120s0053 Kalax.0899s0001 Kalax.0222s0049 Kalax.0254s0028 Kalax.0023s0046 Kalax.0458s0005 Kalax.0029s0093 Kalax.0071s0039 Kalax.0038s0163 Kalax.0198s0006 Kalax.0034s0092 Kalax.0225s0053 Kalax.0175s0010 Kalax.0357s0009 Kalax.0186s0066 Kalax.0002s0011
Kalax.0662s0018 Kalax.0015s0098 Kalax.0084s0036 Kalax.0086s0078 Kalax.0019s0020 Kalax.1297s0001 Kalax.0105s0022 Kalax.0034s0061 Kalax.1036s0001 Kalax.0966s0005 Kalax.0329s0046 Kalax.0704s0011 Kalax.1479s0006 Kalax.0360s0014 Kalax.0728s0010 Kalax.0178s0058 Kalax.2693s0001 Kalax.0066s0046 Kalax.0675s0001 Kalax.0003s0261 Kalax.0098s0035 Kalax.0722s0007 Kalax.0026s0174 Kalax.0058s0107 Kalax.0010s0271
Kalax.0434s0017 Kalax.0508s0019 Kalax.1693s0001 Kalax.0908s0010 Kalax.0026s0145 Kalax.0114s0063 Kalax.0044s0144 Kalax.0092s0036 Kalax.0353s0017 Kalax.1414s0005 Kalax.0614s0030 Kalax.0035s0126 Kalax.0360s0012 Kalax.0441s0012 Kalax.0001s0091 Kalax.0090s0041 Kalax.0005s0092 Kalax.0537s0019 Kalax.0102s0092 Kalax.0179s0010 Kalax.0415s0017 Kalax.0389s0005 Kalax.0046s0093 Kalax.0575s0005 Kalax.0016s0160
Kalax.0065s0019 Kalax.0110s0066 Kalax.1540s0003 Kalax.0179s0069 Kalax.0018s0066 Kalax.0530s0020 Kalax.0060s0015 Kalax.0158s0017 Kalax.0095s0001 Kalax.0039s0018 Kalax.0012s0166 Kalax.0097s0083 Kalax.0625s0017 Kalax.0094s0040 Kalax.0012s0036 Kalax.0003s0005 Kalax.0026s0197 Kalax.0051s0122 Kalax.0094s0038 Kalax.0984s0002 Kalax.0136s0048 Kalax.0956s0007 Kalax.1282s0002 Kalax.0948s0008 Kalax.0006s0168
Kalax.0300s0025 Kalax.0266s0041 Kalax.0120s0020 Kalax.0022s0183 Kalax.0854s0003 Kalax.0069s0083 Kalax.0051s0047 Kalax.0162s0061 Kalax.0900s0003 Kalax.0701s0013 Kalax.0375s0042 Kalax.0026s0075 Kalax.0210s0044 Kalax.0006s0254 Kalax.0141s0072 Kalax.0388s0031 Kalax.0180s0041 Kalax.0084s0065 Kalax.0872s0005 Kalax.0351s0031 Kalax.0160s0043 Kalax.0344s0008 Kalax.0244s0034 Kalax.1496s0001 Kalax.0146s0008
Kalax.0391s0006 Kalax.0316s0039 Kalax.0623s0008 Kalax.0252s0038 Kalax.0543s0012 Kalax.0294s0017 Kalax.0096s0029 Kalax.1530s0002 Kalax.0714s0014 Kalax.0234s0045 Kalax.0199s0043 Kalax.0180s0006 Kalax.0645s0011 Kalax.0036s0030 Kalax.0311s0022 Kalax.0172s0045 Kalax.0549s0039 Kalax.0337s0030 Kalax.0613s0007 Kalax.1079s0002 Kalax.0038s0091 Kalax.0201s0018 Kalax.0421s0014 Kalax.0029s0032 Kalax.0434s0038
Kalax.0066s0093 Kalax.0016s0180 Kalax.0970s0005 Kalax.0928s0020 Kalax.0042s0026 Kalax.0870s0017 Kalax.0044s0045 Kalax.0004s0138 Kalax.0236s0016 Kalax.0051s0081 Kalax.0009s0215 Kalax.0032s0117 Kalax.0141s0022 Kalax.0350s0016 Kalax.0492s0040 Kalax.0116s0027 Kalax.0058s0019 Kalax.0858s0005 Kalax.0370s0007 Kalax.0423s0026 Kalax.0056s0029 Kalax.1180s0008 Kalax.0043s0041 Kalax.0367s0016 Kalax.0336s0002
Kalax.1788s0002 Kalax.0544s0026 Kalax.0063s0079 Kalax.0195s0002 Kalax.0004s0319 Kalax.1071s0001 Kalax.0124s0049 Kalax.0057s0150 Kalax.0602s0006 Kalax.0122s0050 Kalax.0162s0011 Kalax.0574s0026 Kalax.0301s0028 Kalax.1380s0004 Kalax.0544s0032 Kalax.1254s0007 Kalax.0718s0018 Kalax.0039s0024 Kalax.0009s0128 Kalax.0427s0012 Kalax.0006s0014 Kalax.0038s0173 Kalax.0265s0005 Kalax.0761s0011 Kalax.0364s0018
Kalax.0768s0001 Kalax.0030s0017 Kalax.0043s0117 Kalax.0054s0059 Kalax.0359s0007 Kalax.0446s0025 Kalax.0057s0109 Kalax.0901s0001 Kalax.0019s0152 Kalax.1090s0001 Kalax.0334s0004 Kalax.0260s0009 Kalax.0026s0108 Kalax.0508s0006 Kalax.1096s0010 Kalax.0403s0031 Kalax.0117s0044 Kalax.0072s0016 Kalax.1821s0001 Kalax.1079s0008 Kalax.0324s0002 Kalax.0314s0023 Kalax.0276s0019 Kalax.0549s0033 Kalax.0865s0018
Kalax.0560s0010 Kalax.0847s0004 Kalax.0999s0009 Kalax.0842s0004 Kalax.0788s0015 Kalax.0883s0001 Kalax.0696s0018 Kalax.0045s0063 Kalax.0296s0010 Kalax.0238s0041 Kalax.0604s0017 Kalax.0053s0056 Kalax.0079s0076 Kalax.0026s0061 Kalax.0759s0008 Kalax.0124s0068 Kalax.0036s0047 Kalax.0191s0005 Kalax.0005s0157 Kalax.0949s0004 Kalax.0093s0093 Kalax.0272s0020 Kalax.0238s0042 Kalax.0070s0012 Kalax.0386s0003
Kalax.0855s0007 Kalax.0698s0024 Kalax.0059s0075 Kalax.0112s0011 Kalax.0260s0023 Kalax.0055s0090 Kalax.0451s0040 Kalax.0091s0048 Kalax.0511s0017 Kalax.0088s0006 Kalax.0130s0028 Kalax.0155s0058 Kalax.0922s0003 Kalax.0069s0009 Kalax.0136s0100 Kalax.1109s0012 Kalax.2270s0001 Kalax.0505s0004 Kalax.1316s0002 Kalax.1373s0004 Kalax.0884s0017 Kalax.0035s0118 Kalax.0130s0043 Kalax.0205s0087 Kalax.0161s0028
Kalax.0183s0013 Kalax.0298s0054 Kalax.0207s0018 Kalax.0470s0018 Kalax.0080s0049 Kalax.1079s0007 Kalax.0422s0003 Kalax.1046s0014 Kalax.0004s0014 Kalax.0023s0117 Kalax.0297s0044 Kalax.0299s0033 Kalax.1243s0008 Kalax.0480s0017 Kalax.0179s0060 Kalax.0055s0134 Kalax.0519s0007 Kalax.0009s0030 Kalax.0258s0022 Kalax.0745s0002 Kalax.0049s0133 Kalax.0005s0245 Kalax.0601s0027 Kalax.0477s0026 Kalax.0076s0036
Kalax.0311s0021 Kalax.0007s0220 Kalax.0010s0150 Kalax.0048s0098 Kalax.0032s0150 Kalax.0704s0027 Kalax.0077s0046 Kalax.0663s0003 Kalax.0388s0027 Kalax.0747s0025 Kalax.0009s0229 Kalax.0081s0014 Kalax.0883s0002 Kalax.0793s0020 Kalax.0751s0018 Kalax.0371s0020 Kalax.1831s0002 Kalax.0211s0019 Kalax.0004s0076 Kalax.0097s0009 Kalax.0122s0054 Kalax.0136s0117 Kalax.0439s0018 Kalax.0102s0018 Kalax.0304s0014
Kalax.0409s0006 Kalax.0123s0048 Kalax.0180s0064 Kalax.0577s0017 Kalax.0809s0007 Kalax.0100s0004 Kalax.0158s0026 Kalax.0188s0055 Kalax.0512s0003 Kalax.0535s0005 Kalax.1536s0002 Kalax.0177s0036 Kalax.0406s0005 Kalax.0944s0009 Kalax.0242s0017 Kalax.1056s0001 Kalax.0747s0007 Kalax.1088s0007 Kalax.0043s0035 Kalax.0021s0060 Kalax.0899s0017 Kalax.0092s0015 Kalax.0716s0010 Kalax.0985s0006 Kalax.0016s0206
Kalax.0019s0033 Kalax.0004s0203 Kalax.0254s0005 Kalax.0349s0028 Kalax.0475s0019 Kalax.1156s0009 Kalax.0264s0001 Kalax.0140s0099 Kalax.0064s0036 Kalax.0370s0003 Kalax.0039s0079 Kalax.0178s0083 Kalax.0035s0116 Kalax.0082s0040 Kalax.0973s0010 Kalax.1727s0001 Kalax.0067s0117 Kalax.0022s0158 Kalax.0053s0037 Kalax.0118s0072 Kalax.0449s0029 Kalax.0049s0107 Kalax.0345s0036 Kalax.0031s0037 Kalax.0094s0059
Kalax.0810s0003 Kalax.0327s0001 Kalax.0117s0089 Kalax.0141s0049 Kalax.0011s0187 Kalax.0771s0019 Kalax.0407s0010 Kalax.0106s0070 Kalax.1022s0003 Kalax.0722s0006 Kalax.0104s0049 Kalax.0514s0037 Kalax.1172s0007 Kalax.0179s0024 Kalax.0769s0005 Kalax.0042s0102 Kalax.0189s0027 Kalax.0322s0044 Kalax.0126s0056 Kalax.0346s0011 Kalax.0816s0002 Kalax.0103s0067 Kalax.0167s0007 Kalax.0023s0098 Kalax.0564s0020
Kalax.0682s0015 Kalax.0260s0016 Kalax.0060s0142 Kalax.0985s0005 Kalax.0005s0298 Kalax.1161s0009 Kalax.0097s0053 Kalax.0411s0006 Kalax.0097s0016 Kalax.0053s0065 Kalax.0433s0007 Kalax.0306s0007 Kalax.0246s0020 Kalax.0037s0001 Kalax.0790s0006 Kalax.0146s0005 Kalax.0052s0129 Kalax.0058s0079 Kalax.0339s0008 Kalax.0923s0005 Kalax.0799s0005 Kalax.0695s0013 Kalax.0057s0157 Kalax.0172s0055 Kalax.0023s0109
Kalax.0189s0020 Kalax.0093s0029 Kalax.0258s0002 Kalax.0038s0107 Kalax.0311s0027 Kalax.0938s0006 Kalax.0139s0010 Kalax.0099s0008 Kalax.0205s0075 Kalax.0943s0018 Kalax.0055s0139 Kalax.0210s0046 Kalax.0407s0002 Kalax.0208s0036 Kalax.0470s0002 Kalax.0090s0049 Kalax.1619s0002 Kalax.0355s0005 Kalax.0565s0003 Kalax.0175s0043 Kalax.0742s0005 Kalax.0444s0017 Kalax.0017s0149 Kalax.0224s0014 Kalax.0198s0002
Kalax.1215s0006 Kalax.0999s0005 Kalax.0106s0042 Kalax.0385s0021 Kalax.0300s0012 Kalax.0018s0163 Kalax.0001s0206 Kalax.0154s0062 Kalax.0084s0080 Kalax.0483s0004 Kalax.0009s0248 Kalax.0217s0054 Kalax.0190s0001 Kalax.0159s0045 Kalax.0755s0011 Kalax.0550s0028 Kalax.1185s0002 Kalax.0376s0032 Kalax.1156s0010 Kalax.0001s0096 Kalax.0304s0031 Kalax.0420s0051 Kalax.0323s0016 Kalax.0249s0045 Kalax.0241s0006
Kalax.0214s0040 Kalax.0003s0294 Kalax.0016s0175 Kalax.0180s0011 Kalax.0450s0012 Kalax.0174s0043 Kalax.1203s0007 Kalax.0375s0055 Kalax.0008s0063 Kalax.0164s0023 Kalax.0013s0142 Kalax.0140s0092 Kalax.0420s0047 Kalax.1818s0001 Kalax.0707s0010 Kalax.0381s0007 Kalax.0183s0012 Kalax.0017s0036 Kalax.0030s0050 Kalax.0282s0033 Kalax.0887s0011 Kalax.1201s0002 Kalax.0555s0002 Kalax.0284s0033 Kalax.0045s0054
Kalax.0239s0048 Kalax.0150s0038 Kalax.0341s0022 Kalax.0543s0008 Kalax.0077s0017 Kalax.0018s0167 Kalax.1376s0007 Kalax.0322s0030 Kalax.0010s0111 Kalax.1063s0003 Kalax.0061s0008 Kalax.0036s0117 Kalax.0107s0050 Kalax.1627s0002 Kalax.0029s0106 Kalax.0019s0158 Kalax.0151s0053 Kalax.0558s0005 Kalax.0429s0029 Kalax.0076s0010 Kalax.0204s0049 Kalax.0552s0002 Kalax.0656s0005 Kalax.0070s0008 Kalax.0694s0002
Kalax.0179s0028 Kalax.0162s0077 Kalax.1819s0001 Kalax.0522s0004 Kalax.0086s0088 Kalax.0025s0092 Kalax.0063s0120 Kalax.1442s0006 Kalax.0360s0033 Kalax.0228s0022 Kalax.0438s0033 Kalax.0238s0059 Kalax.1496s0002 Kalax.0063s0109 Kalax.0604s0013 Kalax.0027s0057 Kalax.0115s0064 Kalax.0298s0072 Kalax.0039s0169 Kalax.1361s0002 Kalax.0253s0040 Kalax.0026s0072 Kalax.0134s0034 Kalax.0461s0027 Kalax.0155s0031
Kalax.0139s0009 Kalax.0781s0004 Kalax.0112s0048 Kalax.0596s0017 Kalax.0289s0043 Kalax.0026s0034 Kalax.1004s0003 Kalax.0347s0018 Kalax.0616s0025 Kalax.0517s0006 Kalax.0026s0186 Kalax.0420s0025 Kalax.0169s0019 Kalax.0274s0034 Kalax.0034s0013 Kalax.0252s0037 Kalax.1454s0004 Kalax.0716s0002 Kalax.0565s0018 Kalax.0210s0036 Kalax.0730s0006 Kalax.1225s0002 Kalax.0153s0048 Kalax.1087s0005 Kalax.0115s0060

Regulon: Kalax.0131s0011 targets
